# Folate transport and metabolism - Aeromonas rivuli
KEGG pathway ariv04981
Organism: Aeromonas rivuli (Prokaryotes > Bacteria > other Gammaproteobacteria > Aeromonas)
Projected from a reference pathway through KEGG orthologs, so not all of it need apply to this organism.
Class: Organismal Systems > Digestive system

Genes:
  KYK33_12350: 5-formyltetrahydrofolate cyclo-ligase [K01934; EC 6.3.3.2]
  folA (KYK33_05045): type 3 dihydrofolate reductase [K00287; EC 1.5.1.3]
  KYK33_05455: serine hydroxymethyltransferase [K00600; EC 2.1.2.1]
  thyA (KYK33_17290): thymidylate synthase [K00560; EC 2.1.1.45]
  metH (KYK33_01555): methionine synthase [K00548; EC 2.1.1.13]
